EMBL GEMs Renibacterium salmoninarum ATCC 33209: Alanine and Aspartate Metabolism
Organism: Renibacterium salmoninarum ATCC 33209
5 reactions and 9 genes.
The model file names no subsystems; reactions are grouped by the subsystem or pathway that their identifiers have in BiGG, VMH, KEGG or MetaCyc, so a group may be only a fragment of its pathway.

reaction | equation | compartment | EC | gene rule | PMID
Alanine racemase | L-Alanine <-> D-Alanine | cytosol | 5.1.1.1 | WP_012245109.1 | -
L-alanine transaminase | 2-Oxoglutarate + L-Alanine <-> L-Glutamate + Pyruvate | cytosol | 2.6.1.2 | WP_012244572.1 or WP_012245423.1 or WP_080503767.1 | -
Aspartate transaminase | 2-Oxoglutarate + L-Aspartate <-> L-Glutamate + Oxaloacetate | cytosol | 2.6.1.1 | WP_012244418.1 or WP_012244572.1 or WP_080503767.1 | -
Aspartate semialdehyde dehydrogenase  irreversible | 4-Phospho-L-aspartate + H+ + NADPH -> L-Aspartate 4-semialdehyde + NADP+ + Phosphate | cytosol | 1.2.1.11 | WP_012244392.1 | -
Asparagine synthase (glutamine-hydrolysing) | L-Aspartate + ATP + L-Glutamine + H2O -> AMP + L-Asparagine + L-Glutamate + H+ + Diphosphate | cytosol | 6.3.5.4 | WP_012245407.1 or WP_041684755.1 or WP_080503824.1 | -

Genes: WP_012245109.1, WP_012244572.1, WP_012245423.1, WP_080503767.1, WP_012244392.1, WP_012245407.1, WP_041684755.1, WP_080503824.1, WP_012244418.1